folate transformations II

Organism: Zea mays B73
Source: MaizeGDB_E2P2_B73 E2P2 pathway table (computationally predicted pathway/genome database)

Identifier: PWY-3841
Pathway class: Folate Transformations
Evidence in the reference record: computational

Summary (from the reference record of this pathway):
General information: The formation of the formyl and methyl derivatives of tetrahydrofolate (vitamin B9) (tetrahydrofolate biosynthesis II) directly involved in or representing sidesteps of the biosynthesis of this vital cofactors [PMID 9190084] [PMID 10785666] is displayed in this pathway. Folates are involved in a wide range of key metabolic functions in plants [PMID 11960743] [PMID 12644692] mediating fluxes through C1-pathways with a high demand for methylated compounds such as secondary metabolites [PMID 11337394]. Plants prefer the polyglutamylated forms of folates (compare folate polyglutamylation, folate polyglutamylation II) since the turnover rate of those compounds is markedly increased [PMID 9190084] and meets the high demands for folates as observed in plants [PMID 11960743]. In addition the conjugated forms of folate facilitate the retention of the vitamin within the cell and its subcellular compartments [PMID 1916088]. The plant enzymes involved in this pathway, although essentially catalyzing the same steps, have been found to differ in many regards from their bacterial counterparts [PMID 9190084] [PMID 14745019] [PMID 15500462]. Special information: Folates are tripartite molecules and are made up of pterin, p-aminobenzoate (pPABA) and glutamate moieties. The one-carbon units are either attached to the N-5 of the pterin moietie, to the N-10 of the pPAPA moiety or are brigded in between those two (e.g. 5,10-methenyl or methylene-THF). The different forms of folates are jointly connected and easily convertible into each other through a tight network of reactions (folate transformations I). Most of the enzymes have been identified in plants but some of them such as the formyltetrahydrofolate deformylase, presumably involved in the mutual conversion of tetrahydrofolate and its 10-formyl derivative remain to be demonstrated. Among the many folates (6S)-5-formyl-tetrahydrofolate mono-L-glutamate is the most enigmatic compound involved in the folate biosynthesis. (6S)-5-formyl-tetrahydrofolate mono-L-glutamate is the only folate derivative that does not serve as a cofactor in the C1-metabolism, but it is the most frequent and stable form of folates found in plants [PMID 8480361]. Moreover, (6S)-5-formyl-tetrahydrofolate mono-L-glutamate is known to inhibit most of the folate dependent enzymes at physiological concentrations. The biological role of this compound is still poorly understood but it has been discussed as factor involved in the regulation of essential biosynthetic steps such as the formation of serine during photorespiration [PMID 15888445] [PMID 12207015]. The complete set of folate enzymes is only present in mitochondria. However, the recent discovery that folylpolyglutamate synthases are present in cytosol, mitochondria and plastids with each of them encoded by a different gene in Arabidopsis thaliana [PMID 11752472] points to the fact that at least parts of the pathway can be carried out independently in those compartments. Interestingly, the enzyme hydrolyzing the polyglutamylated folates (γ-glutamyl hydrolase) has been found to be an extracellular enzyme in plants [PMID 8912628]. Consequently, the transport and exact conversion of folates and their derivatives within the different cell compartments and their regulation pattern remains to be clarified before successfully attempting the endeavor to genetically engineer this pathway.

Reactions in order:
1. L-serine + a tetrahydrofolate <=> glycine + a 5,10-methylenetetrahydrofolate + H2O (EC 2.1.2.1; GLYOHMETRANS-RXN)
   enzyme: glycine hydroxymethyltransferase, encoded by Zm00001eb030210, Zm00001eb056550, Zm00001eb093230, Zm00001eb146170, Zm00001eb170020, Zm00001eb345190, Zm00001eb366470
   follows step 3, 6
2. a 5,10-methylenetetrahydrofolate + dUMP => dTMP + a 7,8-dihydrofolate (EC 2.1.1.45; THYMIDYLATESYN-RXN)
   enzyme: thymidylate synthase, encoded by Zm00001eb027080, Zm00001eb112740, Zm00001eb169580, Zm00001eb179980
   follows step 4
3. a 7,8-dihydrofolate + NADPH + H+ => a tetrahydrofolate + NADP+ (EC 1.5.1.3; DIHYDROFOLATEREDUCT-RXN)
   enzyme: dihydrofolate reductase, encoded by Zm00001eb027080, Zm00001eb081380, Zm00001eb111750, Zm00001eb112740, Zm00001eb169580, Zm00001eb179980, Zm00001eb331210
4. glycine + a tetrahydrofolate + NAD+ => a 5,10-methylenetetrahydrofolate + ammonium + CO2 + NADH (EC 1.4.1.27; GCVMULTI-RXN)
   no enzyme is linked to this step in the database
   follows step 6
5. a 5,10-methylenetetrahydrofolate + H+ + NADH => a 5-methyltetrahydrofolate + NAD+ (EC 1.5.1.20; 1.5.1.20-RXN)
   enzyme: methylenetetrahydrofolate reductase [NAD(P)H], encoded by Zm00001eb062180, Zm00001eb212100, Zm00001eb440700, Zm00001eb440710
   follows step 1
6. L-homocysteine + a 5-methyltetrahydrofolate => L-methionine + a tetrahydrofolate (EC 2.1.1.13; HOMOCYSMETB12-RXN)
   enzyme: methionine synthase, encoded by Zm00001eb221530
7. a tetrahydrofolate + ATP + formate <=> an N10-formyltetrahydrofolate + ADP + phosphate (EC 6.3.4.3; FORMATETHFLIG-RXN)
   enzyme: formate--tetrahydrofolate ligase, encoded by Zm00001eb314490
8. a 5,10-methylenetetrahydrofolate + NADP+ <=> a 5,10-methenyltetrahydrofolate + NADPH (EC 1.5.1.5; METHYLENETHFDEHYDROG-NADP-RXN)
   enzyme: methylenetetrahydrofolate dehydrogenase (NADP(+)), encoded by Zm00001eb098250, Zm00001eb208240, Zm00001eb354230
   follows step 1, 4
9. a (6S)-5-formyltetrahydrofolate + ATP => a 5,10-methenyltetrahydrofolate + ADP + phosphate (EC 6.3.3.2; 5-FORMYL-THF-CYCLO-LIGASE-RXN)
   enzyme: 5-formyltetrahydrofolate cyclo-ligase, encoded by Zm00001eb107660, Zm00001eb200630, Zm00001eb219580, Zm00001eb378790
   follows step 10
10. a 5,10-methenyltetrahydrofolate + H2O => a (6S)-5-formyltetrahydrofolate + H+ (RXN-6321)
   no enzyme is linked to this step in the database
   follows step 8
11. a 5,10-methenyltetrahydrofolate + H2O <=> an N10-formyltetrahydrofolate + H+ (EC 3.5.4.9; METHENYLTHFCYCLOHYDRO-RXN)
   enzyme: methenyltetrahydrofolate cyclohydrolase, encoded by Zm00001eb098250, Zm00001eb208240, Zm00001eb354230
   follows step 9, 8

Genes (27): Zm00001eb030210, Zm00001eb056550, Zm00001eb093230, Zm00001eb146170, Zm00001eb170020, Zm00001eb345190, Zm00001eb366470, Zm00001eb027080, Zm00001eb112740, Zm00001eb169580, Zm00001eb179980, Zm00001eb081380, Zm00001eb111750, Zm00001eb331210, Zm00001eb062180, Zm00001eb212100, Zm00001eb440700, Zm00001eb440710, Zm00001eb221530, Zm00001eb314490, Zm00001eb098250, Zm00001eb208240, Zm00001eb354230, Zm00001eb107660, Zm00001eb200630, Zm00001eb219580, Zm00001eb378790
